Pathway: Tryptophan metabolism - Microbacterium rhizosphaerae
KEGG pathway mrg00380
Organism: Microbacterium rhizosphaerae (Prokaryotes > Bacteria > Actinomycetota > Microbacterium)
Genes are placed on KEGG's reference pathway by orthology. The organism may not use every step.
Class: Metabolism > Amino acid metabolism

## Reactions
* L-Tryptophan => L-Formylkynurenine. L-Tryptophan + Oxygen <=> L-Formylkynurenine (R00678, EC 1.13.11.11). Catalysed by tryptophan 2,3-dioxygenase: kynA (SM116_00560).
* 3-Hydroxy-L-kynurenine => 3-Hydroxyanthranilate. 3-Hydroxy-L-kynurenine + H2O <=> 3-Hydroxyanthranilate + L-Alanine (R02668, EC 3.7.1.3). Catalysed by kynureninase: SM116_00570.
* Indole-3-acetaldehyde => Indole-3-acetate. Indole-3-acetaldehyde + NAD+ + H2O <=> Indole-3-acetate + NADH + H+ (R02678, EC 1.2.1.3). Catalysed by aldehyde dehydrogenase (NAD+): SM116_02100, SM116_13545.
* (Indol-3-yl)acetamide => Indole-3-acetate. (Indol-3-yl)acetamide + H2O <=> Indole-3-acetate + Ammonia (R03096, EC 3.5.1.4). Catalysed by amidase: SM116_17285.
* L-Formylkynurenine => Formylanthranilate. L-Formylkynurenine + H2O <=> Formylanthranilate + L-Alanine (R03936, EC 3.7.1.3). Catalysed by kynureninase: SM116_00570.
* L-Kynurenine => Anthranilate. L-Kynurenine + H2O <=> Anthranilate + L-Alanine (R00987, EC 3.7.1.3). Catalysed by kynureninase: SM116_00570.
* 2-Oxoadipate => Glutaryl-CoA. 2-Oxoadipate + CoA + NAD+ <=> Glutaryl-CoA + CO2 + NADH + H+ (R01933, EC 1.2.1.-). Catalysed by dihydrolipoyl dehydrogenase: lpdA (SM116_07710), lpdA (SM116_09225).
* Glutaryl-CoA => Crotonoyl-CoA. Glutaryl-CoA + Electron-transferring flavoprotein <=> Crotonoyl-CoA + Reduced electron-transferring flavoprotein + CO2 (R02488, EC 1.3.8.6). Catalysed by glutaryl-CoA dehydrogenase: SM116_04900, SM116_06860.
* Crotonoyl-CoA => (S)-3-Hydroxybutanoyl-CoA. (S)-3-Hydroxybutanoyl-CoA <=> Crotonoyl-CoA + H2O (R03026, EC 4.2.1.17). Catalysed by enoyl-CoA hydratase: SM116_03415.
* Acetoacetyl-CoA => Acetyl-CoA. 2 Acetyl-CoA <=> CoA + Acetoacetyl-CoA (R00238, EC 2.3.1.9). Catalysed by acetyl-CoA C-acetyltransferase: SM116_10990, SM116_11240.
* 5-Hydroxyindoleacetaldehyde => 5-Hydroxyindoleacetate. 5-Hydroxyindoleacetaldehyde + NAD+ + H2O <=> 5-Hydroxyindoleacetate + H+ + NADH (R04903, EC 1.2.1.3). Catalysed by aldehyde dehydrogenase (NAD+): SM116_02100, SM116_13545.
